# ABC transporters - Methanococcoides burtonii
KEGG pathway mbu02010
Organism: Methanococcoides burtonii (Prokaryotes > Archaea > Methanobacteriota > Methanococcoides)
Projected from a reference pathway through KEGG orthologs, so not all of it need apply to this organism.
Class: Environmental Information Processing > Membrane transport

The ATP-binding cassette (ABC) transporters form one of the largest known protein families, and are widespread in bacteria, archaea, and eukaryotes. They couple ATP hydrolysis to active transport of a wide variety of substrates such as ions, sugars, lipids, sterols, peptides, proteins, and drugs. The structure of a prokaryotic ABC transporter usually consists of three components; typically two integral membrane proteins each having six transmembrane segments, two peripheral proteins that bind and hydrolyze ATP, and a periplasmic (or lipoprotein) substrate-binding protein. Many of the genes for the three components form operons as in fact observed in many bacterial and archaeal genomes. On the other hand, in a typical eukaryotic ABC transporter, the membrane spanning protein and the ATP-binding protein are fused, forming a multi-domain protein with the membrane-spanning domain (MSD) and the nucleotide-binding domain (NBD).

Interactions and regulation (reference wiring, genes placed by orthology)
* Key: -> activation, -| inhibition, => induced expression, =| repressed expression, --- binding, -+- dissociation, ..> indirect effect, -/- lost interaction, ... state change.
* Orthophosphate is linked to the complex of Mbur_0749 [pstB] + Mbur_0750 [pstA] + Mbur_0751 [pstC] + Mbur_0752 [pstS] (relation type not given)
* Alkanesulfonate is linked to the complex of Mbur_2133 [ssuB] + Mbur_2132 [ssuC] + Mbur_2131 [ssuA] (relation type not given)
* Lipo-oligosaccharide is linked to the complex of Mbur_1717 [nodI] + Mbur_1716 [nodJ] (relation type not given)
* Molybdate is linked to the complex of modC + modB + modA (relation type not given)
* Heme is linked to the complex of Mbur_0982 [ccmB] + Mbur_0981 [ccmC] (relation type not given)
* Betaine/Choline/L-Proline is linked to the complex of opuAA + opuAB + opuAC (relation type not given)
* Betaine/Choline/L-Proline is linked to the complex of opuCA + Mbur_0486 [opuBD]/Mbur_0487 [opuBD] + Mbur_0489 [opuC] (relation type not given)
* Zinc cation is linked to the complex of Mbur_1016 [znuC] + Mbur_1017 [znuB] + Mbur_1015 [znuA] (relation type not given)
* Cobalt ion is linked to the complex of cbiQ/Mbur_1795 [cbiQ] + cbiM + cbiO + cbiN/Mbur_1792 [cbiN] (relation type not given)
* Nickel is linked to the complex of cbiQ/Mbur_1795 [cbiQ] + cbiM + cbiO (relation type not given)
* Biotin is linked to Mbur_1961 [bioY] (relation type not given)
* Biotin is linked to the complex of Mbur_1964 [ecfT] + Mbur_1962 [ecfA1] + Mbur_1961 [bioY] + Mbur_1963 [ecfA2] (relation type not given)

Genes
* Mbur_2131: ABC transporter, substrate binding protein [K15553]
* Mbur_2132: ABC transporter permease protein [K15554]
* Mbur_2133: ABC transporter ATPase subunit [K15555; EC 7.6.2.14]
* modA (Mbur_1443): molybdenum ABC transporter, molybdate-binding protein [K02020]
* modA (Mbur_1553): molybdenum ABC transporter, molybdate-binding protein [K02020]
* modB (Mbur_1552): Molybdenum ABC transporter, permease protein [K02018]
* modC (Mbur_1551): Molybdenum ABC transporter, ATPase subunit [K02017; EC 7.3.2.5]
* opuAC (Mbur_0503): Glycine betaine ABC transporter substrate binding protein [K02002]
* opuAB (Mbur_0502): Glycine betaine ABC transporter permease protein [K02001]
* opuAA (Mbur_0501): Glycine betaine ABC transporter ATP-binding protein [K02000; EC 7.6.2.9]
* Mbur_0489: ABC ProU-like glycine betaine transporter, substrate-binding subunit [K05845]
* Mbur_0486: Glycine betaine/carnitine/choline transport system permease protein [K05846]
* Mbur_0487: Glycine betaine/carnitine/choline transport system permease protein [K05846]
* opuCA (Mbur_0488): Glycine betaine/carnitine/choline transport ATP-binding protein [K05847; EC 7.6.2.9]
* Mbur_0752: Phosphate import ABC transporter, phosphate binding protein [K02040]
* Mbur_0751: Phosphate import ABC transporter permease protein [K02037]
* Mbur_0750: Phosphate import ABC transporter permease protein [K02038]
* Mbur_0749: Phosphate import ABC transporter ATPase subunit [K02036; EC 7.3.2.1]
* Mbur_1015: Zinc ABC transporter solute binding protein [K09815]
* Mbur_1017: Zinc ABC transporter permease subunit [K09816]
* Mbur_1016: Zinc ABC transporter ATPase subunit [K09817; EC 7.2.2.20]
* cbiN (Mbur_1699): Cobalt ABC transporter substrate-binding protein [K02009]
* Mbur_1792: Hypothetical protein [K02009]
* cbiM (Mbur_1700): protein involved in cobalamin biosynthesis [K02007]
* cbiM (Mbur_1793): protein involved in cobalamin biosynthesis [K02007]
* cbiQ (Mbur_1698): Cobalt ABC transporter permease protein [K02008]
* Mbur_1795: cobalt ABC transporter permease protein [K02008]
* cbiO (Mbur_1697): Cobalt ABC transporter ATP-binding protein [K02006]
* cbiO (Mbur_1794): Cobalt ABC transporter ATP-binding protein [K02006]
* Mbur_1961: hypothetical protein [K03523]
* Mbur_1964: cobalt ABC transporter permease protein [K16785]
* Mbur_1962: ABC transporter ATPase subunit [K16786; EC 7.-.-.-]
* Mbur_1963: ABC transporter ATPase subunit [K16787; EC 7.-.-.-]
* Mbur_1716: ABC-2 type transporter, transmembrane subunit [K09694]
* Mbur_1717: ABC transporter, ATPase subunit [K09695]
* Mbur_0981: ABC transporter, permease component [K02195]
* Mbur_0982: ABC transporter, permease component [K02194]
